One subsystem of EMBL GEMs Leptospira biflexa serovar Patoc strain Patoc 1 Paris, a genome-scale metabolic model of Leptospira biflexa serovar Patoc strain Patoc 1 Paris: 28 reactions and 28 genes.
The model file names no subsystems; reactions are grouped by the subsystem or pathway that their identifiers have in BiGG, VMH, KEGG or MetaCyc, so a group may be only a fragment of its pathway.

1. Adenosylmethionine decarboxylase, EC 4.1.1.50
   S-Adenosyl-L-methionine + H+ → S-Adenosylmethioninamine + CO2  (cytosol)
   Genes: WP_012389245.1

2. Spermidine synthase, EC 2.5.1.16
   S-Adenosylmethioninamine + Putrescine → 5-Methylthioadenosine + H+ + Spermidine  (cytosol)
   Genes: WP_012476580.1

3. 5  methylthioadenosine phosphorylase, EC 2.4.2.28
   5-Methylthioadenosine + Phosphate → Adenine + 5-Methylthio-5-deoxy-D-ribose 1-phosphate  (cytosol)
   Genes: WP_012387108.1

4. 5-methylthioribose-1-phosphate isomerase, EC 5.3.1.23
   5-Methylthio-5-deoxy-D-ribose 1-phosphate ⇌ 5-Methylthio-5-deoxy-D-ribulose 1-phosphate  (cytosol)
   Genes: WP_012389853.1

5. 5-Methylthio-5-deoxy-D-ribulose 1-phosphate dehydratase, EC 4.2.1.109
   5-Methylthio-5-deoxy-D-ribulose 1-phosphate → H2O + 2,3-diketo-5-methylthio-1-phosphopentane  (cytosol)
   Genes: WP_012476670.1

6. 2 3 diketo 5 methylthio 1 phosphopentane degradation reaction
   3 H2O + 2,3-diketo-5-methylthio-1-phosphopentane → Formate + 6 H+ + Phosphate + 2-keto-4-methylthiobutyrate  (cytosol)

7. 2-keto-4-methylthiobutyrate transamination, EC 2.6.1.5, 2.6.1.57
   L-Glutamate + 2-keto-4-methylthiobutyrate → 2-Oxoglutarate + L-Methionine  (cytosol)
   Genes: WP_012389767.1

8. 4-aminobutyrate transaminase, EC 2.6.1.19
   4-Aminobutanoate + 2-Oxoglutarate → L-Glutamate + Succinic semialdehyde  (cytosol)
   Genes: WP_012388165.1 or WP_012389276.1 or WP_012389594.1

9. N-acetylglutamate synthase, EC 2.3.1.1
   Acetyl-CoA + L-Glutamate → N-Acetyl-L-glutamate + CoA + H+  (cytosol)
   Genes: WP_012390149.1 or WP_012476054.1

10. Acetylglutamate kinase, EC 2.7.2.8
   N-Acetyl-L-glutamate + ATP → N-Acetyl-L-glutamyl 5-phosphate + ADP  (cytosol)
   Genes: WP_012476842.1

11. N-acetyl-g-glutamyl-phosphate reductase, EC 1.2.1.38
   N-Acetyl-L-glutamate 5-semialdehyde + NADP+ + Phosphate ⇌ N-Acetyl-L-glutamyl 5-phosphate + H+ + NADPH  (cytosol)
   Genes: WP_012476246.1

12. Acetylornithine transaminase, EC 2.6.1.11
   N2-Acetyl-L-ornithine + 2-Oxoglutarate ⇌ N-Acetyl-L-glutamate 5-semialdehyde + L-Glutamate  (cytosol)
   Genes: WP_012389276.1

13. Glutamate 5-kinase, EC 2.7.2.11
   ATP + L-Glutamate → ADP + L-Glutamate 5-phosphate  (cytosol)
   Genes: WP_012388761.1

14. Glutamate-5-semialdehyde dehydrogenase, EC 1.2.1.41
   L-Glutamate 5-phosphate + H+ + NADPH → L-Glutamate 5-semialdehyde + NADP+ + Phosphate  (cytosol)
   Genes: WP_012388762.1

15. L-glutamate 5-semialdehyde dehydratase (spontaneous)
   L-Glutamate 5-semialdehyde → 1-Pyrroline-5-carboxylate + H+ + H2O  (cytosol)
   Genes: none (spontaneous)

16. Pyrroline-5-carboxylate reductase(nadh), EC 1.5.99.8
   1-Pyrroline-5-carboxylate + 2 H+ + NADH → NAD+ + L-Proline  (cytosol)
   Genes: WP_012476228.1

17. Succinate-semialdehyde dehydrogenase (NAD), EC 1.2.1.24
   H2O + NAD+ + Succinic semialdehyde → 2 H+ + NADH + Succinate  (cytosol)
   Genes: WP_012389593.1

18. Succinate-semialdehyde dehydrogenase (NADP), EC 1.2.1.79
   H2O + NADP+ + Succinic semialdehyde → 2 H+ + NADPH + Succinate  (cytosol)
   Genes: WP_012389593.1

19. Ornithine transaminase, EC 2.6.1.13
   2-Oxoglutarate + Ornithine → L-Glutamate + L-Glutamate 5-semialdehyde  (cytosol)
   Genes: WP_012389276.1

20. Putrescine Transaminase, EC 2.6.1.82
   2-Oxoglutarate + Putrescine → 4-Aminobutanal + L-Glutamate  (cytosol)

21. Aminobutyraldehyde dehydrogenase, EC 1.2.1.3
   4-Aminobutanal + H2O + NAD+ → 4-Aminobutanoate + 2 H+ + NADH  (cytosol)
   Genes: WP_012389595.1 or WP_012389869.1

22. Aminopeptidase (pro-gly)
   H2O + L-Prolinylglycine → Glycine + L-Proline  (cytosol)
   Genes: WP_012387476.1 or WP_012388862.1

23. Carbamoyl-phosphate synthase (glutamine-hydrolysing), EC 6.3.5.5
   2 ATP + L-Glutamine + H2O + Bicarbonate → 2 ADP + Carbamoyl phosphate + L-Glutamate + 2 H+ + Phosphate  (cytosol)
   Genes: WP_012388031.1 or WP_012388272.1 or WP_012476157.1 or (WP_012388272.1 and WP_012476157.1)

24. Ornithine carbamoyltransferase, EC 2.1.3.3
   Carbamoyl phosphate + Ornithine ⇌ L-Citrulline + H+ + Phosphate  (cytosol)
   Genes: WP_012389382.1

25. Argininosuccinate synthase, EC 6.3.4.5
   L-Aspartate + ATP + L-Citrulline → AMP + N(omega)-(L-Arginino)succinate + H+ + Diphosphate  (cytosol)
   Genes: WP_012387124.1

26. Argininosuccinate lyase, EC 4.3.2.1
   N(omega)-(L-Arginino)succinate ⇌ L-Arginine + Fumarate  (cytosol)
   Genes: WP_012388591.1

27. Arginine decarboxylase, EC 4.1.1.19
   L-Arginine + H+ → Agmatine + CO2  (cytosol)
   Genes: WP_012387712.1

28. Agmatinase, EC 3.5.3.11
   Agmatine + H2O → Putrescine + Urea  (cytosol)

Subsystem: Arginine and proline metabolism